Pathway: Carbapenem biosynthesis - Sphingomonas nostoxanthinifaciens
KEGG pathway snos00332
Organism: Sphingomonas nostoxanthinifaciens (Prokaryotes > Bacteria > Alphaproteobacteria > Sphingomonas)
Derived from the reference map by orthology, which does not show that the pathway is active here.
Only part of this genome's gene assignments is listed here.
Class: Metabolism > Biosynthesis of other secondary metabolites

[Reactions]
  L-Glutamate => L-Glutamyl 5-phosphate. ATP + L-Glutamate <=> ADP + L-Glutamyl 5-phosphate (R00239, EC 2.7.2.11). Catalysed by glutamate 5-kinase: proB (K8P63_18190).
